Pathway: Phenylalanine metabolism - Rhizobium sullae
KEGG pathway rsul00360
Organism: Rhizobium sullae (Prokaryotes > Bacteria > Alphaproteobacteria > Rhizobium)
Projected from a reference pathway through KEGG orthologs, so not all of it need apply to this organism.
Class: Metabolism > Amino acid metabolism

Reactions:
* trans-Cinnamate => cis-3-(3-Carboxyethenyl)-3,5-cyclohexadiene-1,2-diol. trans-Cinnamate + Oxygen + NADH + H+ <=> cis-3-(3-Carboxyethenyl)-3,5-cyclohexadiene-1,2-diol + NAD+ (R06783, EC 1.14.12.19). Catalysed by 3-phenylpropionate/trans-cinnamate dioxygenase ferredoxin reductase component: N2599_04145, N2599_26890, N2599_35555, N2599_35575; 3-phenylpropionate/trans-cinnamate dioxygenase ferredoxin component: N2599_26895.
* 5-Carboxy-2-pentenoyl-CoA => (3S)-3-Hydroxyadipyl-CoA. 5-Carboxy-2-pentenoyl-CoA + H2O <=> (3S)-3-Hydroxyadipyl-CoA (R06942, EC 4.2.1.17). Catalysed by enoyl-CoA hydratase: N2599_20545.
* (3S)-3-Hydroxyadipyl-CoA => 3-Oxoadipyl-CoA. (3S)-3-Hydroxyadipyl-CoA + NAD+ <=> 3-Oxoadipyl-CoA + NADH + H+ (R06941, EC 1.1.1.157). Catalysed by 3-hydroxybutyryl-CoA dehydrogenase: N2599_16145.
* Phenylpropanoate => cis-3-(Carboxy-ethyl)-3,5-cyclo-hexadiene-1,2-diol. Phenylpropanoate + Oxygen + NADH + H+ <=> cis-3-(Carboxy-ethyl)-3,5-cyclo-hexadiene-1,2-diol + NAD+ (R06782, EC 1.14.12.19). Catalysed by 3-phenylpropionate/trans-cinnamate dioxygenase ferredoxin reductase component: N2599_04145, N2599_26890, N2599_35555, N2599_35575; 3-phenylpropionate/trans-cinnamate dioxygenase ferredoxin component: N2599_26895.
* Phenylpyruvate <=> L-Phenylalanine. L-Phenylalanine + 2-Oxoglutarate <=> Phenylpyruvate + L-Glutamate (R00694, EC 2.6.1.1, 2.6.1.9). Catalysed by aspartate aminotransferase: N2599_11145, N2599_32715, N2599_36790; histidinol-phosphate aminotransferase: N2599_04075, hisC (N2599_16225).
* Phenylpyruvate => 2-Hydroxyphenylacetate. Phenylpyruvate + Oxygen <=> 2-Hydroxyphenylacetate + CO2 (R01372, EC 1.13.11.27). Catalysed by 4-hydroxyphenylpyruvate dioxygenase: hppD (N2599_22965).
* D-Phenylalanine <=> Phenylpyruvate. D-Phenylalanine + 2-Oxoglutarate <=> Phenylpyruvate + D-Glutamate (R01582, EC 2.6.1.21). Catalysed by D-alanine transaminase: N2599_08970, N2599_32380.
* 2-Phenylacetamide => Phenylacetic acid. 2-Phenylacetamide + H2O <=> Phenylacetic acid + Ammonia (R02540, EC 3.5.1.4). Catalysed by amidase: N2599_18670.
* L-Phenylalanine => N-Acetyl-L-phenylalanine. Acetyl-CoA + L-Phenylalanine <=> CoA + N-Acetyl-L-phenylalanine (R00693, EC 2.3.1.53). Catalysed by L-phenylalanine/L-methionine N-acetyltransferase: N2599_05395.
* L-Phenylalanine => 2-Phenylacetamide. L-Phenylalanine + Oxygen <=> 2-Phenylacetamide + CO2 (R00698, EC 1.11.1.21). Catalysed by catalase-peroxidase: katG (N2599_13295).
* L-Phenylalanine => Phenethylamine. L-Phenylalanine <=> Phenethylamine + CO2 (R00699, EC 4.1.1.28). Catalysed by aromatic-L-amino-acid/L-tryptophan decarboxylase: N2599_26270.
* Phenethylamine <=> Phenylacetaldehyde. Phenethylamine + Oxygen + H2O <=> Phenylacetaldehyde + Ammonia + Hydrogen peroxide (R02613, EC 1.4.3.4). Catalysed by monoamine oxidase: N2599_14680.
* L-Phenylalanine => L-Tyrosine. Tetrahydrobiopterin + L-Phenylalanine + Oxygen <=> Dihydrobiopterin + L-Tyrosine + H2O (R01795, EC 1.14.16.1). Catalysed by phenylalanine-4-hydroxylase: N2599_10775.
* Phenylethyl alcohol <=> Phenylacetaldehyde. Phenylethyl alcohol + NAD+ <=> Phenylacetaldehyde + NADH + H+ (R02611, EC 1.1.1.90). Catalysed by aryl-alcohol dehydrogenase: N2599_35980.
